Glutamate metabolism in Aeromonas caviae FDAARGOS 75
Subsystem of AGORA2 Aeromonas caviae FDAARGOS 75, a genome-scale metabolic model of Aeromonas caviae FDAARGOS 75, version 2.01. It holds 10 reactions and 12 genes.

1. glutamate racemase (GLUR), EC 5.1.1.3
   D-Glutamate <-> L-glutamate  (cytosol)
   Genes: Aeromonas_caviae_FDAARGOS_75__.RAST.CDS.874
   MetaNetX MNXR31606

2. 4-aminobutyrate transaminase (ABTAr), EC 2.6.1.19
   4-Aminobutanoate + 2-Oxoglutarate <-> L-glutamate + Succinic semialdehyde  (cytosol)
   Genes: Aeromonas_caviae_FDAARGOS_75__.RAST.CDS.2066
   MetaNetX MNXR30569

3. Glutamine Synthetase (GLNS), EC 6.3.1.2
   ATP + L-glutamate + Ammonium -> ADP + L-glutamine + H+ + phosphate  (cytosol)
   Genes: Aeromonas_caviae_FDAARGOS_75__.RAST.CDS.587
   Rhea 16172; KEGG R00253; MetaNetX MNXR100024

4. glutaminase (GLUN), EC 1.4.1.13, 1.4.7.1, 3.5.1.2, 3.5.1.38, 4.3.3.6, 6.3.4.2, 6.3.5.2, 6.3.5.4, 6.3.5.5
   L-glutamine + H2O -> L-glutamate + Ammonium  (cytosol)
   Genes: Aeromonas_caviae_FDAARGOS_75__.RAST.CDS.4171 or Aeromonas_caviae_FDAARGOS_75__.RAST.CDS.1469
   Rhea 15892; KEGG R00256; MetaNetX MNXR100030

5. Glutamate Decarboxylase (GLUDC), EC 4.1.1.15
   L-glutamate + H+ -> 4-Aminobutanoate + CO2  (cytosol)
   Genes: Aeromonas_caviae_FDAARGOS_75__.RAST.CDS.2183 or Aeromonas_caviae_FDAARGOS_75__.RAST.CDS.20
   Rhea 17788; KEGG R00261; MetaNetX MNXR95942

6. glutamate dehydrogenase (NAD) (GLUDxi), EC 1.4.1.4
   L-glutamate + H2O + NAD+ -> 2-Oxoglutarate + H+ + NADH + Ammonium  (cytosol)
   Genes: Aeromonas_caviae_FDAARGOS_75__.RAST.CDS.2885
   MetaNetX MNXR82979

7. glutamate dehydrogenase (NADP) (GLUDy), EC 1.4.1.4
   L-glutamate + H2O + NADP+ <-> 2-Oxoglutarate + H+ + NADPH + Ammonium  (cytosol)
   Genes: Aeromonas_caviae_FDAARGOS_75__.RAST.CDS.3580
   MetaNetX MNXR82980

8. L-Glutamate:NADP+ oxidoreductase (transaminating) (GLUOX), EC 1.4.1.13
   2 L-glutamate + NADP+ <-> 2-Oxoglutarate + L-glutamine + H+ + NADPH  (cytosol)
   Genes: Aeromonas_caviae_FDAARGOS_75__.RAST.CDS.2495 and Aeromonas_caviae_FDAARGOS_75__.RAST.CDS.2494
   MetaNetX MNXR31609

9. 1-pyrroline-5-carboxylate dehydrogenase (P5CD), EC 1.5.1.12
   1-Pyrroline-5-carboxylate + 2 H2O + NAD+ -> L-glutamate + H+ + NADH  (cytosol)
   Genes: Aeromonas_caviae_FDAARGOS_75__.RAST.CDS.1759
   MetaNetX MNXR69619

10. 1-pyrroline-5-carboxylate dehydrogenase (PUTA3), EC 1.5.1.12
   L-Glutamate 5-semialdehyde + H2O + NAD+ -> L-glutamate + 2 H+ + NADH  (cytosol)
   Genes: Aeromonas_caviae_FDAARGOS_75__.RAST.CDS.1759
   MetaNetX MNXR32297